L-serine biosynthesis in Paragemmobacter kunshanensis

Class: Amino-acid biosynthesis. Proteins placed by automatic annotation (unreviewed entries).

Sub-pathway: L-serine from 3-phospho-D-glycerate
Step 1 of 3: phosphoglycerate dehydrogenase (EC 1.1.1.95). Genes: G5V65_04225 (A0A6M1U7Z1)
  (2R)-3-phosphoglycerate + NAD(+) = 3-phosphooxypyruvate + NADH + H(+) [RHEA:12641]
Step 2 of 3: phosphoserine transaminase (EC 2.6.1.52). Genes: G5V65_04220 (A0A6M1TQH2)
  O-phospho-L-serine + 2-oxoglutarate = 3-phosphooxypyruvate + L-glutamate [RHEA:14329]
Step 3 of 3: phosphoserine phosphatase (EC 3.1.3.3). Genes: serB (G5V65_04215, A0A6M1TJJ4)
  O-phospho-L-serine + H2O = L-serine + phosphate [RHEA:21208]
  O-phospho-D-serine + H2O = D-serine + phosphate [RHEA:24873]
